Gut microbiome atlas model msp_0424: Pyruvate metabolism
Organism: unclassified Christensenellaceae-Catabacteriaceae (metagenomic species pangenome msp_0424)
11 reactions.
The model file names no subsystems; reactions are grouped by the subsystem or pathway that their identifiers have in BiGG, VMH, KEGG or MetaCyc, so a group may be only a fragment of its pathway.

1. (S)-Malate:NADP+ oxidoreductase(oxaloacetate-decarboxylating), EC 1.1.1.38, 1.1.1.39, 1.1.1.40, 4.1.1.3
   NAD + L-Malate <=> NADH + CO2 + Pyruvate  (cytosol)

2. ATP:pyruvate,water phosphotransferase, EC 2.7.9.2
   H2O + ATP + Pyruvate => Phosphate + AMP + Phosphoenolpyruvate + H+  (cytosol)

3. ATP:pyruvate,orthophosphate phosphotransferase, EC 2.7.9.1
   PPi + AMP + Phosphoenolpyruvate => ATP + Phosphate + Pyruvate + H+  (cytosol)

4. Acetyl-CoA:formate C-acetyltransferase, EC 2.3.1.54
   CoA + Pyruvate => Acetyl-CoA + Formate  (cytosol)

5. Acetyl-CoA hydrolase, EC 3.1.2.1
   H2O + Acetyl-CoA => CoA + Acetate + H+  (cytosol)

6. (S)-Malate:NADP+ oxidoreductase(oxaloacetate-decarboxylating), EC 1.1.1.38, 1.1.1.39, 1.1.1.40, 4.1.1.3
   NADP + L-Malate <=> NADPH + CO2 + Pyruvate  (cytosol)

7. Oxaloacetate carboxy-lyase, EC 4.1.1.3
   Oxaloacetate + H+ => CO2 + Pyruvate  (cytosol)

8. Acetyl adenylate:CoA ligase (AMP-forming), EC 6.2.1.1
   CoA + Acetyl adenylate => AMP + Acetyl-CoA  (cytosol)

9. Acetate:CoA ligase (AMP-forming), EC 6.2.1.1
   PPi + Acetyl adenylate => ATP + Acetate + H+  (cytosol)

10. S-(2-Hydroxyacyl)glutathione hydrolase, EC 3.1.2.6
   H2O + (R)-S-Lactoylglutathione => GSH + H+ + D-Lactate  (cytosol)

11. (R)-S-Lactoylglutathione methylglyoxal-lyase (isomerizing), EC 4.4.1.5
   (R)-S-Lactoylglutathione => GSH + 2-Oxopropanal  (cytosol)